EIF5A hypusination in Thermosphaera aggregans DSM 11486

Class: Protein modification. Proteins placed by automatic annotation (unreviewed entries).

Member: deoxyhypusine synthase (EC 2.5.1.46). Genes: dys (Tagg_0666, D5U1D9)
  [eIF5A protein]-L-lysine + spermidine = [eIF5A protein]-deoxyhypusine + propane-1,3-diamine [RHEA:33299]
